RNA processing > pre-mRNA splicing > spliceosome-associated non-snRNP factor activities > splicing factor (SLU7)
Eragrostis curvula, MapMan bin assignment (PLAZA 5.0)

Identifier: 16.2.6.9
Parent bin: RNA processing > pre-mRNA splicing > spliceosome-associated non-snRNP factor activities

Genes assigned to this bin (2):
- EJB05_10021
- EJB05_41276
